AGORA2 Escherichia coli ERR2221113: Glutathione metabolism
Organism: Escherichia coli ERR2221113
8 reactions and 13 genes.

1. (5-Glutamyl)-peptide:amino-acid 5-glutamyltransferase, EC 2.3.2.2
   L-3-Cyanoalanine + L-glutamate + H+ <=> gamma-Glutamyl-beta-cyanoalanine + H2O  (cytosol)
   Genes: ERR2221113.contigs.RAST.CDS.4321
   MetaNetX MNXR74185

2. (5-Glutamyl)-peptide:amino-acid 5-glutamyltransferase, EC 2.3.2.2
   L-3-Cyanoalanine + L-glutamate + 2 H+ => gamma-Glutamyl-3-aminopropiononitrile + CO2 + H2O  (cytosol)
   Genes: ERR2221113.contigs.RAST.CDS.4321
   MetaNetX MNXR79647

3. Alanyl Aminopeptidase (Cys-Gly), EC 3.4.11.1, 3.4.11.2, 3.4.11.23, 3.4.13.-, 3.4.13.18
   L-cysteinylglycine + H2O => L-cysteine + Glycine  (cytosol)
   Genes: ERR2221113.contigs.RAST.CDS.4829 or ERR2221113.contigs.RAST.CDS.3037 or ERR2221113.contigs.RAST.CDS.4205 or ERR2221113.contigs.RAST.CDS.2274 or ERR2221113.contigs.RAST.CDS.3832 or ERR2221113.contigs.RAST.CDS.2146 or ERR2221113.contigs.RAST.CDS.3327 or (ERR2221113.contigs.RAST.CDS.2146 or ERR2221113.contigs.RAST.CDS.2975)
   Rhea 28786; KEGG R00899; MetaNetX MNXR95828

4. Gamma-Glutamylcysteine Synthetase, EC 6.3.2.2
   ATP + L-cysteine + L-glutamate => ADP + gamma-L-Glutamyl-L-cysteine + H+ + phosphate  (cytosol)
   Genes: ERR2221113.contigs.RAST.CDS.551
   Rhea 13288; KEGG R00894; MetaNetX MNXR100074

5. Glutathione Synthetase, EC 6.3.2.3
   ATP + gamma-L-Glutamyl-L-cysteine + Glycine => ADP + Reduced glutathione + H+ + phosphate  (cytosol)
   Genes: ERR2221113.contigs.RAST.CDS.4629
   Rhea 13560; KEGG R00497; MetaNetX MNXR100450

6. Glutathione Peroxidase, EC 1.11.1.9
   2 Reduced glutathione + Hydrogen peroxide => Oxidized glutathione + 2 H2O  (cytosol)
   Genes: ERR2221113.contigs.RAST.CDS.2675
   MetaNetX MNXR2828

7. glutathione disulfide reductase, EC 1.8.1.7
   2 Reduced glutathione + NADP+ <=> Oxidized glutathione + H+ + NADPH  (cytosol)
   Genes: ERR2221113.contigs.RAST.CDS.4258
   MetaNetX MNXR2826

8. Gamma-glutamyltransferase, EC 2.3.2.2
   L-cysteinylglycine + L-glutamate => Reduced glutathione + H2O  (cytosol)
   Genes: ERR2221113.contigs.RAST.CDS.4321
   MetaNetX MNXR31648